TRNA-queuosine biosynthesis in Aliiroseovarius sediminilitoris

Class: tRNA modification. Proteins placed by automatic annotation (unreviewed entries).

Member: tRNA-guanosine(34) preQ1 transglycosylase (EC 2.4.2.29). Genes: tgt (SAMN05444851_2202, A0A1I0Q477)
  7-aminomethyl-7-carbaguanine + guanosine(34) in tRNA = 7-aminomethyl-7-carbaguanosine(34) in tRNA + guanine [RHEA:24104]
Member: S-adenosylmethionine:tRNA ribosyltransferase-isomerase (EC 2.4.99.17). Genes: queA (SAMN05444851_1611, A0A1I0PFR9)
  7-aminomethyl-7-carbaguanosine(34) in tRNA + S-adenosyl-L-methionine = epoxyqueuosine(34) in tRNA + adenine + L-methionine + 2 H(+) [RHEA:32155]
Member: epoxyqueuosine reductase (EC 1.17.99.6). Genes: queG (SAMN05444851_0427, A0A1I0MY17)
  epoxyqueuosine(34) in tRNA + AH2 = queuosine(34) in tRNA + A + H2O [RHEA:32159]
